Organism: Cucumis sativus
Source: MapMan bin assignment (MapMan store resource 536)

Genes assigned to this bin (1):
- csav3_3g032450

MapMan bin: Protein homeostasis > ubiquitin-proteasome system > N-degron pathways > Arg/N-degron pathway > N-terminal modification > Nt-asparagine amidase (NTAN)
Identifier: 19.2.1.2.1.4
Parent bin: Protein homeostasis > ubiquitin-proteasome system > N-degron pathways > Arg/N-degron pathway > N-terminal modification
